Organism: Homo sapiens
Category: Drug Action

## Summary
Ticlopidine is a platelet aggregation inhibitor also known as Ticlid, used to prevent strokes or transient ischemic attacks. It is administered orally as a prodrug that is metabolized into its active form, it then goes on to prevent the binding of ADP to the P2Y receptor. With ADP activation of the receptor inhibited this leads to impaired platelet aggregation and activation. Ticlopidine should be taken with a high fat meal, as it increases absorption of the drug and helps reduce any gastrointestinal irritation.

## Reactions among these elements
1. Ticlopidine + Hydrogen Ion + Oxygen + NADPH => 2-Oxoticlopidine + NADP + Water; catalyst: Cytochrome P450 1A2 (CYP1A2), Cytochrome P450 2B6 (CYP2B6), Cytochrome P450 2C19 (CYP2C19), Cytochrome P450 2D6 (CYP2D6), Cytochrome P450 3A4 (CYP3A4)
2. 2-Oxoticlopidine => UR-4501; catalyst: Cytochrome P450 1A2 (CYP1A2), Cytochrome P450 2B6 (CYP2B6), Cytochrome P450 2C19 (CYP2C19), Cytochrome P450 2D6 (CYP2D6), Cytochrome P450 3A4 (CYP3A4)

## Proteins
P2Y purinoceptor 12 (P2RY12, Q9H244); Cytochrome P450 1A2 (CYP1A2, P05177); Cytochrome P450 2B6 (CYP2B6, P20813); Cytochrome P450 2C19 (CYP2C19, P33261); Cytochrome P450 2D6 (CYP2D6, P10635); Cytochrome P450 3A4 (CYP3A4, P08684); Adenylate cyclase

## Genes in the diagram
GNAI1, ADCY10

## Compounds and other labels in the diagram
2-Oxoticlopidine; Activation; Adenosine diphosphate; Calcium; Hydrogen Ion; Magnesium; NADP; NADPH; Oxygen; Protein; Ticlopidine; UR-4501; Water

## References
PMID 11454254, PMID 15816504, PMID 15955565, PMID 11196645, PMID 11104774, PMID 11502873, PMID 11230166, PMID 14702039, PMID 12853948, PMID 11423534, PMID 11932268, PMID 12609998, PMID 2575218

Pathway: Ticlopidine Action Pathway (new) (SMP0126467, PW128066)